# Thiamine metabolism - Ruania alkalisoli
KEGG pathway halt00730
Organism: Ruania alkalisoli (Prokaryotes > Bacteria > Actinomycetota > Ruania)
The steps and any description are KEGG's general ones. This genome's genes are matched to them by orthology.
Class: Metabolism > Metabolism of cofactors and vitamins

[Reactions]
  Thiamin monophosphate => Thiamin diphosphate. ATP + Thiamin monophosphate <=> ADP + Thiamin diphosphate (R00617, EC 2.7.4.16). Catalysed by thiamine-monophosphate kinase: IM660_12390.
  Thiamin monophosphate => Thiamine. Thiamin monophosphate + H2O <=> Thiamine + Orthophosphate (R02135, EC 3.1.3.100). Catalysed by ribosome biogenesis GTPase / thiamine phosphate phosphatase: rsgA (IM660_13530).
  Thiamin diphosphate => Thiamin monophosphate. Thiamin diphosphate + H2O <=> Thiamin monophosphate + Orthophosphate (R00615, EC 3.6.1.-). Catalysed by ribosome biogenesis GTPase / thiamine phosphate phosphatase: rsgA.
  Thiamin diphosphate => Thiamin triphosphate. Thiamin diphosphate + ADP <=> Thiamin triphosphate + AMP (R11319, EC 2.7.4.3). Catalysed by adenylate kinase: IM660_15150.
  D-Glyceraldehyde 3-phosphate + Pyruvate => 1-Deoxy-D-xylulose 5-phosphate. Pyruvate + D-Glyceraldehyde 3-phosphate <=> 1-Deoxy-D-xylulose 5-phosphate + CO2 (R05636, EC 2.2.1.7). Catalysed by 1-deoxy-D-xylulose-5-phosphate synthase: IM660_10180.
  [Enzyme]-cysteine + L-Cysteine => [Enzyme]-S-sulfanylcysteine. [Enzyme]-cysteine + L-Cysteine <=> [Enzyme]-S-sulfanylcysteine + L-Alanine (R07460, EC 2.8.1.7). Catalysed by cysteine desulfurase: IM660_05150, IM660_13160.
